A KEGG organism pathway
Organism: Bacillus spizizenii T30 (Prokaryotes > Bacteria > Bacilli > Bacillus)
Projected from a reference pathway through KEGG orthologs, so not all of it need apply to this organism.

Reaction sequence 1:
1. L-Aspartate => 4-Phospho-L-aspartate. ATP + L-Aspartate <=> ADP + 4-Phospho-L-aspartate (R00480, EC 2.7.2.4). Catalysed by aspartate kinase: BIS30_03655, BIS30_12475, BIS30_19240.
2. 4-Phospho-L-aspartate => L-Aspartate 4-semialdehyde. L-Aspartate 4-semialdehyde + Orthophosphate + NADP+ <=> 4-Phospho-L-aspartate + NADPH + H+ (R02291, EC 1.2.1.11). Catalysed by aspartate-semialdehyde dehydrogenase: BIS30_19235.
3. L-Aspartate 4-semialdehyde => (2S,4S)-4-Hydroxy-2,3,4,5-tetrahydrodipicolinate. L-Aspartate 4-semialdehyde + Pyruvate <=> (2S,4S)-4-Hydroxy-2,3,4,5-tetrahydrodipicolinate + H2O (R10147, EC 4.3.3.7). Catalysed by 4-hydroxy-tetrahydrodipicolinate synthase: BIS30_19245.
4. (2S,4S)-4-Hydroxy-2,3,4,5-tetrahydrodipicolinate => 2,3,4,5-Tetrahydrodipicolinate. 2,3,4,5-Tetrahydrodipicolinate + NAD+ + H2O <=> (2S,4S)-4-Hydroxy-2,3,4,5-tetrahydrodipicolinate + NADH + H+ (R04198, EC 1.17.1.8). Catalysed by 4-hydroxy-tetrahydrodipicolinate reductase: BIS30_00890. Alternatively: 2,3,4,5-Tetrahydrodipicolinate + NADP+ + H2O <=> (2S,4S)-4-Hydroxy-2,3,4,5-tetrahydrodipicolinate + NADPH + H+ (R04199, EC 1.17.1.8). Catalysed by 4-hydroxy-tetrahydrodipicolinate reductase: BIS30_00890.
5. 2,3,4,5-Tetrahydrodipicolinate => N-Acetyl-L-2-amino-6-oxopimelate. 2,3,4,5-Tetrahydrodipicolinate + Acetyl-CoA + H2O <=> N-Acetyl-L-2-amino-6-oxopimelate + CoA (R04364, EC 2.3.1.89). Catalysed by tetrahydrodipicolinate N-acetyltransferase: BIS30_17890.
6. N-Acetyl-L-2-amino-6-oxopimelate => N6-Acetyl-LL-2,6-diaminoheptanedioate. N6-Acetyl-LL-2,6-diaminoheptanedioate + 2-Oxoglutarate <=> N-Acetyl-L-2-amino-6-oxopimelate + L-Glutamate (R04467, EC 2.6.1.-). Catalysed by aminotransferase: BIS30_17805.
7. N6-Acetyl-LL-2,6-diaminoheptanedioate <=> LL-2,6-Diaminoheptanedioate. N6-Acetyl-LL-2,6-diaminoheptanedioate + H2O <=> Acetate + LL-2,6-Diaminoheptanedioate (R02733, EC 3.5.1.47). Catalysed by N-acetyldiaminopimelate deacetylase: BIS30_17895.
8. LL-2,6-Diaminoheptanedioate <=> meso-2,6-Diaminoheptanedioate (R02735, EC 5.1.1.7). Catalysed by diaminopimelate epimerase: BIS30_05645.
9. meso-2,6-Diaminoheptanedioate => L-Lysine. meso-2,6-Diaminoheptanedioate <=> L-Lysine + CO2 (R00451, EC 4.1.1.20). Catalysed by diaminopimelate decarboxylase: BIS30_01340.

Reaction sequence 2 (genes listed for only part of it):
1. L-Aspartate => 4-Phospho-L-aspartate. Reaction R00480 (BIS30_03655, BIS30_12475, BIS30_19240), as in step 1 of reaction sequence 1.
2. 4-Phospho-L-aspartate => L-Aspartate 4-semialdehyde. Reaction R02291 (BIS30_19235), as in step 2 of reaction sequence 1.
3. L-Aspartate 4-semialdehyde => (2S,4S)-4-Hydroxy-2,3,4,5-tetrahydrodipicolinate. Reaction R10147 (BIS30_19245), as in step 3 of reaction sequence 1.
4. (2S,4S)-4-Hydroxy-2,3,4,5-tetrahydrodipicolinate => 2,3,4,5-Tetrahydrodipicolinate. Reaction R04198 (BIS30_00890), as in step 4 of reaction sequence 1. Alternatively: Reaction R04199 (BIS30_00890), as in step 4 of reaction sequence 1.
5. 2,3,4,5-Tetrahydrodipicolinate => N-Succinyl-2-L-amino-6-oxoheptanedioate. Reaction R04365. No gene is listed for this step.
6. N-Succinyl-2-L-amino-6-oxoheptanedioate <=> N-Succinyl-LL-2,6-diaminoheptanedioate. N-Succinyl-LL-2,6-diaminoheptanedioate + 2-Oxoglutarate <=> N-Succinyl-2-L-amino-6-oxoheptanedioate + L-Glutamate (R04475, EC 2.6.1.17). Catalysed by acetylornithine/N-succinyldiaminopimelate aminotransferase: argD (BIS30_16305).
7. N-Succinyl-LL-2,6-diaminoheptanedioate => LL-2,6-Diaminoheptanedioate. N-Succinyl-LL-2,6-diaminoheptanedioate + H2O <=> Succinate + LL-2,6-Diaminoheptanedioate (R02734, EC 3.5.1.18). Catalysed by succinyl-diaminopimelate desuccinylase: BIS30_04370.
8. LL-2,6-Diaminoheptanedioate <=> meso-2,6-Diaminoheptanedioate. Reaction R02735 (BIS30_05645), as in step 8 of reaction sequence 1.
9. meso-2,6-Diaminoheptanedioate => L-Lysine. Reaction R00451 (BIS30_01340), as in step 9 of reaction sequence 1.

Further reactions:
meso-2,6-Diaminoheptanedioate => UDP-N-acetylmuramoyl-L-alanyl-gamma-D-glutamyl-meso-2,6-diaminopimelate. ATP + UDP-N-acetylmuramoyl-L-alanyl-D-glutamate + meso-2,6-Diaminoheptanedioate <=> ADP + Orthophosphate + UDP-N-acetylmuramoyl-L-alanyl-gamma-D-glutamyl-meso-2,6-diaminopimelate (R02788, EC 6.3.2.13). Catalysed by UDP-N-acetylmuramoyl-L-alanyl-D-glutamate--2,6-diaminopimelate ligase: BIS30_18425.
UDP-N-acetylmuramoyl-L-alanyl-gamma-D-glutamyl-meso-2,6-diaminopimelate => UDP-N-acetylmuramoyl-L-alanyl-D-glutamyl-6-carboxy-L-lysyl-D-alanyl-D-alanine. ATP + UDP-N-acetylmuramoyl-L-alanyl-gamma-D-glutamyl-meso-2,6-diaminopimelate + D-Alanyl-D-alanine <=> ADP + Orthophosphate + UDP-N-acetylmuramoyl-L-alanyl-D-glutamyl-6-carboxy-L-lysyl-D-alanyl-D-alanine (R04617, EC 6.3.2.10). Catalysed by UDP-N-acetylmuramoyl-tripeptide--D-alanyl-D-alanine ligase: BIS30_12885.
L-Homoserine <=> L-Aspartate 4-semialdehyde. L-Homoserine + NAD+ <=> L-Aspartate 4-semialdehyde + NADH + H+ (R01773, EC 1.1.1.3). Catalysed by homoserine dehydrogenase: BIS30_05690.
L-Homoserine <=> L-Aspartate 4-semialdehyde. L-Homoserine + NADP+ <=> L-Aspartate 4-semialdehyde + NADPH + H+ (R01775, EC 1.1.1.3). Catalysed by homoserine dehydrogenase: BIS30_05690.

Compounds on the reference map, across all species:
Acetyl-CoA; 2-Oxoglutarate; L-Lysine; L-Aspartate; L-Homoserine; 2-Oxoadipate; L-Aspartate 4-semialdehyde; N6-(L-1,3-Dicarboxypropyl)-L-lysine; LL-2,6-Diaminoheptanedioate; meso-2,6-Diaminoheptanedioate; L-2-Aminoadipate; (R)-2-Hydroxybutane-1,2,4-tricarboxylate; 4-Phospho-L-aspartate; L-2-Amino-6-oxoheptanedioate; 2,3,4,5-Tetrahydrodipicolinate; (Z)-But-1-ene-1,2,4-tricarboxylate; L-2-Aminoadipate 6-semialdehyde; N6-Acetyl-LL-2,6-diaminoheptanedioate; N-Succinyl-LL-2,6-diaminoheptanedioate; N-Succinyl-2-L-amino-6-oxoheptanedioate; UDP-N-acetylmuramoyl-L-alanyl-gamma-D-glutamyl-meso-2,6-diaminopimelate; UDP-N-acetylmuramoyl-L-alanyl-D-glutamyl-6-carboxy-L-lysyl-D-alanyl-D-alanine; alpha-Aminoadipoyl-S-acyl enzyme; N-Acetyl-L-2-amino-6-oxopimelate; L-2-Aminoadipate adenylate; Homoisocitrate; L-Pyrrolysine; LysW-gamma-L-alpha-aminoadipate; LysW-gamma-L-alpha-aminoadipyl 6-phosphate; LysW-gamma-L-alpha-aminoadipate 6-semialdehyde; LysW-gamma-L-lysine; (2S,4S)-4-Hydroxy-2,3,4,5-tetrahydrodipicolinate; (2R,3R)-3-Methylornithine; (2R,3R)-3-Methylornithinyl-N6-lysine; (2R,3R)-3-Methylglutamyl-5-semialdehyde-N6-lysine

The pathway described above: Lysine biosynthesis - Bacillus spizizenii T30
KEGG pathway bit00300
Class: Metabolism > Amino acid metabolism

Modules complete in this genome:
Lysine biosynthesis, acetyl-DAP pathway, aspartate => lysine (M00525)

Related pathways:
Glycolysis / Gluconeogenesis; Citrate cycle (TCA cycle); Alanine, aspartate and glutamate metabolism; Glycine, serine and threonine metabolism; Lysine degradation; Peptidoglycan biosynthesis; Pyruvate metabolism
